Pathway: Vitamin B6 metabolism - Procambarus clarkii (red swamp crayfish)
KEGG pathway pcla00750
Organism: Procambarus clarkii (red swamp crayfish) (Eukaryotes > Animals > other Arthropods > Crustaceans)
Genes are placed on KEGG's reference pathway by orthology. The organism may not use every step.
Class: Metabolism > Metabolism of cofactors and vitamins

Reactions
  2-Oxo-3-hydroxy-4-phosphobutanoate <=> O-Phospho-4-hydroxy-L-threonine. O-Phospho-4-hydroxy-L-threonine + 2-Oxoglutarate <=> 2-Oxo-3-hydroxy-4-phosphobutanoate + L-Glutamate (R05085, EC 2.6.1.52). Catalysed by phosphoserine aminotransferase: 123746550.
  Pyridoxine phosphate => Pyridoxal phosphate. Pyridoxine phosphate + Oxygen <=> Hydrogen peroxide + Pyridoxal phosphate (R00278, EC 1.4.3.5). Catalysed by pyridoxamine 5'-phosphate oxidase: 123771062.
  Pyridoxal => Pyridoxal phosphate. ATP + Pyridoxal <=> ADP + Pyridoxal phosphate (R00174, EC 2.7.1.35). Catalysed by pyridoxine kinase: Pdxk (138357108).
  Pyridoxal phosphate => Pyridoxal. Pyridoxal phosphate + H2O <=> Pyridoxal + Orthophosphate (R00173, EC 3.1.3.74). Catalysed by pyridoxal phosphate phosphatase PHOSPHO2: 123768146.
  Pyridoxine <=> Pyridoxal. Pyridoxine + Oxygen <=> Pyridoxal + Hydrogen peroxide (R01711, EC 1.4.3.5). Catalysed by pyridoxamine 5'-phosphate oxidase: 123771062.
  Pyridoxine => Pyridoxine phosphate. ATP + Pyridoxine <=> ADP + Pyridoxine phosphate (R01909, EC 2.7.1.35). Catalysed by pyridoxine kinase: Pdxk.
  Pyridoxine phosphate => Pyridoxine. Pyridoxine + Orthophosphate <=> Pyridoxine phosphate + H2O (R01911, EC 3.1.3.74). Catalysed by pyridoxal phosphate phosphatase PHOSPHO2: 123768146.
  Pyridoxamine phosphate => Pyridoxal phosphate. Pyridoxamine phosphate + H2O + Oxygen <=> Pyridoxal phosphate + Ammonia + Hydrogen peroxide (R00277, EC 1.4.3.5). Catalysed by pyridoxamine 5'-phosphate oxidase: 123771062.
  Pyridoxamine <=> Pyridoxal. Pyridoxamine + H2O + Oxygen <=> Pyridoxal + Ammonia + Hydrogen peroxide (R01710, EC 1.4.3.5). Catalysed by pyridoxamine 5'-phosphate oxidase: 123771062.
  Pyridoxamine => Pyridoxamine phosphate. ATP + Pyridoxamine <=> ADP + Pyridoxamine phosphate (R02493, EC 2.7.1.35). Catalysed by pyridoxine kinase: Pdxk.
  Pyridoxamine phosphate => Pyridoxamine. Pyridoxamine + Orthophosphate <=> Pyridoxamine phosphate + H2O (R02494, EC 3.1.3.74). Catalysed by pyridoxal phosphate phosphatase PHOSPHO2: 123768146.
